Organism: Pseudoroseicyclus aestuarii. Proteins placed by automatic annotation (unreviewed entries).

Sub-pathway: 2-oxobutanoate from pyruvate
Step 1 of 3: (R)-citramalate synthase (EC 2.3.3.21). Genes: DFP88_101727 (A0A318SXA2)
  pyruvate + acetyl-CoA + H2O = (3R)-citramalate + CoA + H(+) [RHEA:19045]

Sub-pathway: L-isoleucine from 2-oxobutanoate
Step 1 of 4: acetolactate synthase (EC 2.2.1.6). Genes: DFP88_101445 (A0A318SW01), DFP88_101444 (A0A318SW89)
  2 pyruvate + H(+) = (2S)-2-acetolactate + CO2 [RHEA:25249]
Step 2 of 4: ketol-acid reductoisomerase (NADP(+)) (EC 1.1.1.86); ketol-acid reductoisomerase [NAD(P)(+)] (EC 1.1.1.383). Genes: ilvC (DFP88_101417, A0A318SWP5)
  (2R)-2,3-dihydroxy-3-methylbutanoate + NADP(+) = (2S)-2-acetolactate + NADPH + H(+) [RHEA:22068]
  (2R,3R)-2,3-dihydroxy-3-methylpentanoate + NADP(+) = (S)-2-ethyl-2-hydroxy-3-oxobutanoate + NADPH + H(+) [RHEA:13493]
Step 3 of 4: dihydroxy-acid dehydratase (EC 4.2.1.9). Genes: ilvD (DFP88_10335, A0A318SUY5)
  (2R,3R)-2,3-dihydroxy-3-methylpentanoate = (S)-3-methyl-2-oxopentanoate + H2O [RHEA:27694]
  (2R)-2,3-dihydroxy-3-methylbutanoate = 3-methyl-2-oxobutanoate + H2O [RHEA:24809]
Step 4 of 4: branched-chain-amino-acid transaminase (EC 2.6.1.42). Genes: ilvE (DFP88_102321, A0A318SRG0)
  L-leucine + 2-oxoglutarate = 4-methyl-2-oxopentanoate + L-glutamate [RHEA:18321]
  L-isoleucine + 2-oxoglutarate = (S)-3-methyl-2-oxopentanoate + L-glutamate [RHEA:24801]
  L-valine + 2-oxoglutarate = 3-methyl-2-oxobutanoate + L-glutamate [RHEA:24813]

Pathway: L-isoleucine biosynthesis (amino-acid biosynthesis) in Pseudoroseicyclus aestuarii.
